Gardnerella sp. KA00243

Carbohydrate-active enzymes of this genome, by CAZy family (locus or protein name [GenBank protein]).
Taxonomy ID: 2749072
Lineage: cellular organisms; Bacteria; Bacillati; Actinomycetota; Actinomycetes; Bifidobacteriales; Bifidobacteriaceae; Gardnerella; unclassified Gardnerella
Glycoside Hydrolases (GH) in 15 proteins; GlycosylTransferases (GT) in 13 proteins; Carbohydrate-Binding Modules (CBM) in 7 proteins

GH3 (1): HXT50_01120 [XQS73903.1]
GH13 (4): HXT50_05120 [XQS74606.1]; HXT50_04130 [XQS74428.1]; HXT50_01105 [XQS73901.1]; HXT50_03975 [XQS74403.1]
GH13+CBM25+CBM41+CBM41+CBM48+GH13 (1): HXT50_01110 (PulA) [XQS74823.1]
GH25 (2): HXT50_03470 [XQS74316.1]; HXT50_00635 [XQS73822.1]
GH31 (1): HXT50_03945 [XQS74858.1]
GH77 (2): HXT50_05405 (MalQ) [XQS74650.1]; HXT50_04000 (MalQ) [XQS74408.1]
GHnc (1): HXT50_05915 [XQS74746.1]
GT2 (5): HXT50_03440 [XQS74310.1]; HXT50_03265 [XQS74279.1]; HXT50_03435 [XQS74309.1]; HXT50_01970 [XQS74052.1]; HXT50_03420 [XQS74306.1]
GT4 (1): HXT50_06170 [XQS74883.1]
GT28 (1): HXT50_03090 [XQS74250.1]
GT35 (1): HXT50_04325 [XQS74461.1]
GT51 (2): HXT50_05670 [XQS74701.1]; HXT50_03895 [XQS74389.1]
GT119 (2): HXT50_03095 [XQS74251.1]; HXT50_04375 [XQS74471.1]
GTnc (1): HXT50_01010 (fragment) [XQS73885.1]
CBM48+GH13 (3): HXT50_03995 (PulA) [XQS74407.1]; HXT50_01045 (GlgB) [XQS73892.1]; HXT50_01160 (GlgX) [XQS73910.1]
CBM50 (1): HXT50_00940 [XQS73875.1]